Chondroitin sulfate biosynthesis in Hippolais icterina

Class: Glycan metabolism. Proteins placed by automatic annotation (unreviewed entries).

Member: protein xylosyltransferase (EC 2.4.2.26). Genes: Xylt1 (HIPICT_R05690, A0A7L2LXM9), Xylt2 (HIPICT_R13762, A0A7L2M5X9)
  L-seryl-[protein] + UDP-alpha-D-xylose = 3-O-(beta-D-xylosyl)-L-seryl-[protein] + UDP + H(+) [RHEA:50192]
